L-histidine biosynthesis in Desulfobacter latus

Class: Amino-acid biosynthesis. Proteins placed by automatic annotation (unreviewed entries).

Sub-pathway: L-histidine from 5-phospho-alpha-D-ribose 1-diphosphate
Step 1 of 9: ATP phosphoribosyltransferase (EC 2.4.2.17). Genes: hisG (HXW94_00595, A0A850T815)
  1-(5-phospho-beta-D-ribosyl)-ATP + diphosphate = 5-phospho-alpha-D-ribose 1-diphosphate + ATP [RHEA:18473]
Step 3 of 9: phosphoribosyl-AMP cyclohydrolase (EC 3.5.4.19); phosphoribosyl-ATP diphosphatase (EC 3.6.1.31). Genes: hisI (HXW94_00600, A0A850T5G3)
  1-(5-phospho-beta-D-ribosyl)-5'-AMP + H2O = 1-(5-phospho-beta-D-ribosyl)-5-[(5-phospho-beta-D-ribosylamino)methylideneamino]imidazole-4-carboxamide [RHEA:20049]
  1-(5-phospho-beta-D-ribosyl)-ATP + H2O = 1-(5-phospho-beta-D-ribosyl)-5'-AMP + diphosphate + H(+) [RHEA:22828]
Step 5 of 9: imidazole glycerol-phosphate synthase (EC 4.3.2.10); glutaminase (EC 3.5.1.2). Genes: hisF (HXW94_17535, A0A850SZR3)
  5-[(5-phospho-1-deoxy-D-ribulos-1-ylimino)methylamino]-1-(5-phospho-beta-D-ribosyl)imidazole-4-carboxamide + L-glutamine = D-erythro-1-(imidazol-4-yl)glycerol 3-phosphate + 5-amino-1-(5-phospho-beta-D-ribosyl)imidazole-4-carboxamide + L-glutamate + H(+) [RHEA:24793]
  L-glutamine + H2O = L-glutamate + NH4(+) [RHEA:15889]
Step 6 of 9: imidazoleglycerol-phosphate dehydratase (EC 4.2.1.19). Genes: hisB (HXW94_07285, A0A850SUG2)
  D-erythro-1-(imidazol-4-yl)glycerol 3-phosphate = 3-(imidazol-4-yl)-2-oxopropyl phosphate + H2O [RHEA:11040]
Step 7 of 9: histidinol-phosphate transaminase (EC 2.6.1.9). Genes: hisC (HXW94_08385, A0A850SV21)
  L-histidinol phosphate + 2-oxoglutarate = 3-(imidazol-4-yl)-2-oxopropyl phosphate + L-glutamate [RHEA:23744]
Step 8 of 9: histidinol-phosphatase (EC 3.1.3.15). Genes: HXW94_06905 (A0A850T8E5)
  L-histidinol phosphate + H2O = L-histidinol + phosphate [RHEA:14465]
Step 9 of 9: histidinol dehydrogenase (EC 1.1.1.23). Genes: hisD (HXW94_18210, A0A850TF30)
  L-histidinol + 2 NAD(+) + H2O = L-histidine + 2 NADH + 3 H(+) [RHEA:20641]
